A KEGG organism pathway
Organism: Mycolicibacterium poriferae (Prokaryotes > Bacteria > Actinomycetota > Mycolicibacterium)
Projected from a reference pathway through KEGG orthologs, so not all of it need apply to this organism.

Reaction sequence 1:
1) Cob(II)yrinate a,c diamide => Adenosyl cobyrinate a,c diamide. 2 ATP + 2 Cob(II)yrinate a,c diamide + [Reduced NADPH---hemoprotein reductase] <=> 2 Triphosphate + 2 Adenosyl cobyrinate a,c diamide + [Oxidized NADPH---hemoprotein reductase] (R12184, EC 2.5.1.17). Catalysed by cob(I)alamin adenosyltransferase: MPOR_44190; cob(I)alamin adenosyltransferase: cobO (MPOR_26280).
2) Adenosyl cobyrinate a,c diamide => Adenosyl cobyrinate hexaamide. Adenosyl cobyrinate a,c diamide + 4 L-Glutamine + 4 ATP + 4 H2O <=> Adenosyl cobyrinate hexaamide + 4 L-Glutamate + 4 Orthophosphate + 4 ADP (R05225, EC 6.3.5.10). Catalysed by adenosylcobyric acid synthase: cobQ (MPOR_08730).
3) Adenosyl cobyrinate hexaamide => Adenosyl cobinamide. ATP + Adenosyl cobyrinate hexaamide + (R)-1-Aminopropan-2-ol <=> ADP + Orthophosphate + Adenosyl cobinamide (R07302, EC 6.3.1.10). Catalysed by adenosylcobinamide-phosphate synthase: cobD (MPOR_39150).
4) Adenosyl cobinamide => Adenosyl cobinamide phosphate. Adenosyl cobinamide + ATP <=> Adenosyl cobinamide phosphate + ADP (R05221, EC 2.7.1.156). Catalysed by adenosylcobinamide kinase / adenosylcobinamide-phosphate guanylyltransferase: cobU (MPOR_08750). Alternatively: Adenosyl cobinamide + GTP <=> Adenosyl cobinamide phosphate + GDP (R06558, EC 2.7.1.156). Catalysed by adenosylcobinamide kinase / adenosylcobinamide-phosphate guanylyltransferase: cobU.
  Alternative to steps 3-4: Adenosyl cobyrinate hexaamide => Adenosyl cobinamide phosphate. Adenosyl cobyrinate hexaamide + D-1-Aminopropan-2-ol O-phosphate + ATP <=> Adenosyl cobinamide phosphate + ADP + Orthophosphate (R06529, EC 6.3.1.10). Catalysed by adenosylcobinamide-phosphate synthase: cobD.
5) Adenosyl cobinamide phosphate => Adenosine-GDP-cobinamide. Adenosyl cobinamide phosphate + GTP <=> Adenosine-GDP-cobinamide + Diphosphate (R05222, EC 2.7.7.62). Catalysed by adenosylcobinamide kinase / adenosylcobinamide-phosphate guanylyltransferase: cobU.
6) New starting compound: Dimethylbenzimidazole => N1-(5-Phospho-alpha-D-ribosyl)-5,6-dimethylbenzimidazole. Nicotinate D-ribonucleotide + Dimethylbenzimidazole <=> Nicotinate + N1-(5-Phospho-alpha-D-ribosyl)-5,6-dimethylbenzimidazole + H+ (R04148, EC 2.4.2.21). Catalysed by nicotinate-nucleotide--dimethylbenzimidazole phosphoribosyltransferase: cobT (MPOR_38770).
7) N1-(5-Phospho-alpha-D-ribosyl)-5,6-dimethylbenzimidazole => alpha-Ribazole. N1-(5-Phospho-alpha-D-ribosyl)-5,6-dimethylbenzimidazole + H2O <=> alpha-Ribazole + Orthophosphate (R04594, EC 3.1.3.73). Catalysed by ribonuclease H / adenosylcobalamin/alpha-ribazole phosphatase: MPOR_39090.
8) Adenosine-GDP-cobinamide + alpha-Ribazole => Cobamide coenzyme. Cobamide coenzyme + GMP <=> Adenosine-GDP-cobinamide + alpha-Ribazole (R05223, EC 2.7.8.26). Catalysed by adenosylcobinamide-GDP ribazoletransferase: cobS (MPOR_38780).

Reaction sequence 2:
1) L-Glutamyl-tRNA(Glu) => (S)-4-Amino-5-oxopentanoate. L-Glutamyl-tRNA(Glu) + NADPH + H+ <=> (S)-4-Amino-5-oxopentanoate + tRNA(Glu) + NADP+ (R04109, EC 1.2.1.70). Catalysed by glutamyl-tRNA reductase: hemA (MPOR_11890).
2) (S)-4-Amino-5-oxopentanoate => 5-Aminolevulinate. 5-Aminolevulinate <=> (S)-4-Amino-5-oxopentanoate (R02272, EC 5.4.3.8). Catalysed by glutamate-1-semialdehyde 2,1-aminomutase: hemL (MPOR_12070).
3) 5-Aminolevulinate => Porphobilinogen. 2 5-Aminolevulinate <=> Porphobilinogen + 2 H2O (R00036, EC 4.2.1.24). Catalysed by porphobilinogen synthase: hemB (MPOR_11920).
4) Porphobilinogen => Hydroxymethylbilane. 4 Porphobilinogen + H2O <=> Hydroxymethylbilane + 4 Ammonia (R00084, EC 2.5.1.61). Catalysed by hydroxymethylbilane synthase: hemC (MPOR_11900).
5) Hydroxymethylbilane => Uroporphyrinogen III. Hydroxymethylbilane <=> Uroporphyrinogen III + H2O (R03165, EC 4.2.1.75). Catalysed by uroporphyrinogen-III synthase: MPOR_08320; uroporphyrinogen III methyltransferase / synthase: hemD (MPOR_11910).
6) Uroporphyrinogen III => Coproporphyrinogen III. Uroporphyrinogen III <=> Coproporphyrinogen III + 4 CO2 (R03197, EC 4.1.1.37). Catalysed by uroporphyrinogen decarboxylase: hemE (MPOR_27940).
7) Coproporphyrinogen III => Coproporphyrin III. Coproporphyrinogen III + 3 Oxygen <=> Coproporphyrin III + 3 Hydrogen peroxide (R04178, EC 1.3.3.15). Catalysed by protoporphyrinogen/coproporphyrinogen III oxidase: hemG_2 (MPOR_27950).
8) Coproporphyrin III => Fe-coproporphyrin III. Fe-coproporphyrin III + 2 H+ <=> Coproporphyrin III + Fe2+ (R11329, EC 4.99.1.9). Catalysed by protoporphyrin/coproporphyrin ferrochelatase: hemH (MPOR_30690).
9) Fe-coproporphyrin III => Heme. Fe-coproporphyrin III + 2 Hydrogen peroxide <=> Heme + 2 CO2 + 4 H2O (R11522, EC 1.3.98.5). Catalysed by hydrogen peroxide-dependent heme synthase: MPOR_27960.

Reaction sequence 3:
1) L-Glutamyl-tRNA(Glu) => (S)-4-Amino-5-oxopentanoate. Reaction R04109 (hemA), as in step 1 of reaction sequence 2.
2) (S)-4-Amino-5-oxopentanoate => 5-Aminolevulinate. Reaction R02272 (hemL), as in step 2 of reaction sequence 2.
3) 5-Aminolevulinate => Porphobilinogen. Reaction R00036 (hemB), as in step 3 of reaction sequence 2.
4) Porphobilinogen => Hydroxymethylbilane. Reaction R00084 (hemC), as in step 4 of reaction sequence 2.
5) Hydroxymethylbilane => Uroporphyrinogen III. Reaction R03165 (MPOR_08320, hemD), as in step 5 of reaction sequence 2.
6) Uroporphyrinogen III => Precorrin 2. 2 S-Adenosyl-L-methionine + Uroporphyrinogen III <=> 2 S-Adenosyl-L-homocysteine + Precorrin 2 (R03194, EC 2.1.1.107). Catalysed by uroporphyrin-III C-methyltransferase / precorrin-2 dehydrogenase / sirohydrochlorin ferrochelatase: cobA (MPOR_26300); uroporphyrinogen III methyltransferase / synthase: hemD.
7) Precorrin 2 => Sirohydrochlorin. Precorrin 2 + NAD+ <=> Sirohydrochlorin + NADH + H+ (R03947, EC 1.3.1.76). Catalysed by uroporphyrin-III C-methyltransferase / precorrin-2 dehydrogenase / sirohydrochlorin ferrochelatase: cobA.
8) Sirohydrochlorin => Siroheme. Siroheme + 2 H+ <=> Fe2+ + Sirohydrochlorin (R02864, EC 4.99.1.4). Catalysed by uroporphyrin-III C-methyltransferase / precorrin-2 dehydrogenase / sirohydrochlorin ferrochelatase: cobA.

Reaction sequence 4:
1) Uroporphyrinogen III => Precorrin 2. Reaction R03194 (cobA, hemD), as in step 6 of reaction sequence 3.
2) Precorrin 2 => Precorrin 3A. S-Adenosyl-L-methionine + Precorrin 2 <=> S-Adenosyl-L-homocysteine + Precorrin 3A + H+ (R03948, EC 2.1.1.130). Catalysed by precorrin-2 C20-methyltransferase / precorrin-3B C17-methyltransferase: MPOR_17130.
3) Precorrin 3A => Precorrin 3B. Precorrin 3A + Oxygen + NADH + H+ <=> Precorrin 3B + NAD+ + H2O (R05217, EC 1.14.13.83). Catalysed by precorrin-3B synthase: cobG (MPOR_36030).
4) Precorrin 3B => Precorrin 4. S-Adenosyl-L-methionine + Precorrin 3B <=> S-Adenosyl-L-homocysteine + Precorrin 4 (R05180, EC 2.1.1.131). Catalysed by precorrin-2 C20-methyltransferase / precorrin-3B C17-methyltransferase: MPOR_17130.
5) Precorrin 4 => Precorrin 5. S-Adenosyl-L-methionine + Precorrin 4 <=> S-Adenosyl-L-homocysteine + Precorrin 5 (R05181, EC 2.1.1.133). Catalysed by precorrin-4/cobalt-precorrin-4 C11-methyltransferase: cobM (MPOR_08780).
6) Precorrin 5 => Precorrin 6X. Precorrin 6X + Acetate + S-Adenosyl-L-homocysteine <=> Precorrin 5 + S-Adenosyl-L-methionine + H2O (R05219, EC 2.1.1.152). Catalysed by precorrin-6A synthase: MPOR_08720.
7) Precorrin 6X => Precorrin 6Y. Precorrin 6Y + NADP+ <=> Precorrin 6X + NADPH + H+ (R05150, EC 1.3.1.54). Catalysed by precorrin-6A/cobalt-precorrin-6A reductase: cobK (MPOR_08740).
8) Precorrin 6Y => Precorrin 8X. 2 S-Adenosyl-L-methionine + Precorrin 6Y <=> 2 S-Adenosyl-L-homocysteine + Precorrin 8X + CO2 (R05149, EC 2.1.1.132). Catalysed by precorrin-6B C5,15-methyltransferase / cobalt-precorrin-6B C5,C15-methyltransferase: cobL (MPOR_36070).
9) Precorrin 8X <=> Hydrogenobyrinate (R05177, EC 5.4.99.61). Catalysed by precorrin-8X/cobalt-precorrin-8 methylmutase: cobH (MPOR_36040).
10) Hydrogenobyrinate => Hydrogenobyrinate a,c diamide. Hydrogenobyrinate + 2 L-Glutamine + 2 ATP + 2 H2O <=> Hydrogenobyrinate a,c diamide + 2 Orthophosphate + 2 L-Glutamate + 2 ADP (R05224, EC 6.3.5.9). Catalysed by cobyrinic acid a,c-diamide synthase: cobB_1 (MPOR_26290).
11) Hydrogenobyrinate a,c diamide => Cob(II)yrinate a,c diamide. Hydrogenobyrinate a,c diamide + Cobalt ion + ATP + H2O <=> Cob(II)yrinate a,c diamide + Orthophosphate + ADP + H+ (R05227, EC 6.6.1.2). Catalysed by cobaltochelatase CobN: cobN (MPOR_36020).

Reaction sequence 5 (genes listed for only part of it):
1) L-Glutamate => L-Glutamyl-tRNA(Glu). tRNA(Glu) + L-Glutamate + ATP <=> L-Glutamyl-tRNA(Glu) + Diphosphate + AMP (R05578, EC 6.1.1.17). Catalysed by glutamyl-tRNA synthetase: gltX_1 (MPOR_01790), gltX_2 (MPOR_24670).
2) L-Glutamyl-tRNA(Glu) => (S)-4-Amino-5-oxopentanoate. Reaction R04109 (hemA), as in step 1 of reaction sequence 2.
3) (S)-4-Amino-5-oxopentanoate => 5-Aminolevulinate. Reaction R02272 (hemL), as in step 2 of reaction sequence 2.
4) 5-Aminolevulinate => Porphobilinogen. Reaction R00036 (hemB), as in step 3 of reaction sequence 2.
5) Porphobilinogen => Hydroxymethylbilane. Reaction R00084 (hemC), as in step 4 of reaction sequence 2.
6) Hydroxymethylbilane => Uroporphyrinogen III. Reaction R03165 (MPOR_08320, hemD), as in step 5 of reaction sequence 2.
7) Uroporphyrinogen III => Coproporphyrinogen III. Reaction R03197 (hemE), as in step 6 of reaction sequence 2.
8) Coproporphyrinogen III => Protoporphyrinogen IX. Reaction R03220 or R06895. No gene is listed for this step.
9) Protoporphyrinogen IX => Protoporphyrin. Protoporphyrinogen IX + 3 Oxygen <=> Protoporphyrin + 3 Hydrogen peroxide (R03222, EC 1.3.3.4). Catalysed by protoporphyrinogen/coproporphyrinogen III oxidase: hemG_2. Alternatively: Protoporphyrinogen IX + 3 Quinone <=> Protoporphyrin + 3 Hydroquinone (R09489, EC 1.3.5.3). Catalysed by menaquinone-dependent protoporphyrinogen oxidase: hemG_1 (MPOR_21640).
10) Protoporphyrin => Heme. Protoporphyrin + Fe2+ <=> Heme + 2 H+ (R00310, EC 4.98.1.1). Catalysed by protoporphyrin/coproporphyrin ferrochelatase: hemH.

Further reactions:
  Cobalt-sirohydrochlorin => Cobalt-factor III. Cobalt-sirohydrochlorin + S-Adenosyl-L-methionine <=> Cobalt-factor III + S-Adenosyl-L-homocysteine (R05808, EC 2.1.1.151). Catalysed by precorrin-2 C20-methyltransferase / precorrin-3B C17-methyltransferase: MPOR_17130.
  Cobalt-precorrin 4 => Cobalt-precorrin 5A. Cobalt-precorrin 4 + S-Adenosyl-L-methionine <=> Cobalt-precorrin 5A + S-Adenosyl-L-homocysteine (R05810, EC 2.1.1.271). Catalysed by precorrin-4/cobalt-precorrin-4 C11-methyltransferase: cobM.
  Cobalt-precorrin 6 => Cobalt-dihydro-precorrin 6. Cobalt-precorrin 6 + NADH + H+ <=> Cobalt-dihydro-precorrin 6 + NAD+ (R05812, EC 1.3.1.106). Catalysed by precorrin-6A/cobalt-precorrin-6A reductase: cobK.
  Cobalt-dihydro-precorrin 6 => Cobalt-precorrin 7. Cobalt-dihydro-precorrin 6 + S-Adenosyl-L-methionine <=> Cobalt-precorrin 7 + S-Adenosyl-L-homocysteine + CO2 (R07774, EC 2.1.1.196). Catalysed by precorrin-6B C5,15-methyltransferase / cobalt-precorrin-6B C5,C15-methyltransferase: cobL.
  Cobalt-precorrin 7 => Cobalt-precorrin 8. Cobalt-precorrin 7 + S-Adenosyl-L-methionine <=> Cobalt-precorrin 8 + S-Adenosyl-L-homocysteine (R07775, EC 2.1.1.289). Catalysed by precorrin-6B C5,15-methyltransferase / cobalt-precorrin-6B C5,C15-methyltransferase: cobL.
  Cobalt-precorrin 8 <=> Cobyrinate (R05814, EC 5.4.99.60). Catalysed by precorrin-8X/cobalt-precorrin-8 methylmutase: cobH.
  Cobyrinate => Cob(II)yrinate a,c diamide. Cobyrinate + 2 L-Glutamine + 2 ATP + 2 H2O <=> Cob(II)yrinate a,c diamide + 2 L-Glutamate + 2 ADP + 2 Orthophosphate (R05815, EC 6.3.5.11). Catalysed by cobyrinic acid a,c-diamide synthase: cobB_1.
  Cob(I)yrinate a,c diamide => Adenosyl cobyrinate a,c diamide. Cob(I)yrinate a,c diamide + ATP <=> Adenosyl cobyrinate a,c diamide + Triphosphate (R05220, EC 2.5.1.17). Catalysed by cob(I)alamin adenosyltransferase: MPOR_44190; cob(I)alamin adenosyltransferase: cobO.
  Uroporphyrinogen I => Coproporphyrinogen I. Uroporphyrinogen I <=> Coproporphyrinogen I + 4 CO2 (R04972, EC 4.1.1.37). Catalysed by uroporphyrinogen decarboxylase: hemE.
  Protoporphyrin => Magnesium protoporphyrin. ATP + Protoporphyrin + Magnesium cation + H2O <=> ADP + Orthophosphate + Magnesium protoporphyrin + 2 H+ (R03877, EC 6.6.1.1). Catalysed by magnesium chelatase subunit D: MPOR_26270; magnesium chelatase subunit I: MPOR_49910.
  Fe2+ => Fe3+. Oxygen + 4 Fe2+ + 4 H+ <=> 4 Fe3+ + 2 H2O (R00078, EC 1.16.3.1). Catalysed by bacterioferritin: bfr (MPOR_34200); bacterioferritin B: bfrB (MPOR_02820); multicopper oxidase: MPOR_10130, mmcO (MPOR_55880).
  Biliverdin => Bilirubin. Bilirubin + Oxidised coenzyme F420-(gamma-Glu)n <=> Biliverdin + Reduced coenzyme F420-(gamma-Glu)n (R12481, EC 1.3.98.-). Catalysed by F420H(2)-dependent biliverdin reductase: MPOR_36090.
  Heme => Heme O. Heme + H2O + trans,trans-Farnesyl diphosphate <=> Heme O + Diphosphate (R07411, EC 2.5.1.141). Catalysed by heme o synthase: ctaB (MPOR_30350).
  Heme O => Heme A. Heme O + H2O + 2 Acceptor <=> Heme A + 2 Reduced acceptor (R07412, EC 1.17.99.9). Catalysed by heme a synthase: MPOR_30380.
  Heme => Biliverdin-IX-delta + Fe2+. Heme + 3 Reduced acceptor + 3 Oxygen <=> Biliverdin-IX-delta + CO + Fe2+ + 3 Acceptor + 3 H2O (R11816, EC 1.14.99.58). Catalysed by heme oxygenase (biliverdin-IX-beta and delta-forming): MPOR_03340.
  Heme => Biliverdin-IX-beta + Fe2+. Heme + 3 Reduced acceptor + 3 Oxygen <=> Biliverdin-IX-beta + CO + Fe2+ + 3 Acceptor + 3 H2O (R11817, EC 1.14.99.58). Catalysed by heme oxygenase (biliverdin-IX-beta and delta-forming): MPOR_03340.
  Cob(I)alamin => Cobamide coenzyme. ATP + Cob(I)alamin <=> Triphosphate + Cobamide coenzyme (R01492, EC 2.5.1.17). Catalysed by cob(I)alamin adenosyltransferase: MPOR_44190; cob(I)alamin adenosyltransferase: cobO.
  Cobinamide => Adenosyl cobinamide. ATP + Cobinamide <=> Triphosphate + Adenosyl cobinamide (R07268, EC 2.5.1.17). Catalysed by cob(I)alamin adenosyltransferase: MPOR_44190; cob(I)alamin adenosyltransferase: cobO.

The pathway described above: Porphyrin metabolism - Mycolicibacterium poriferae
KEGG pathway mpof00860
Class: Metabolism > Metabolism of cofactors and vitamins

Porphyrins are a group of chemical compounds with the backbone ring structure consisting of four linked pyrrole units. Metal complexes of porphyrins, as well as those of corrinoids with the one-carbon shorter ring structure, play important biological roles. They include iron-containing heme, magnesium-containing chlorophyll, nickel-containing coenzyme F430 and cobalt-containing cobamide (such as vitamin B12 coenzyme) as shown in this map.

Modules complete in this genome:
  Cobalamin biosynthesis, cobyrinate a,c-diamide => cobalamin (M00122)
  Siroheme biosynthesis, glutamyl-tRNA => siroheme (M00846)
  Heme biosynthesis, bacteria, glutamyl-tRNA => coproporphyrin III => heme (M00926)
